AMP biosynthesis via salvage pathway in Sebaldella termitidis ATCC 33386

Class: Purine metabolism. Proteins placed by automatic annotation (unreviewed entries).

Sub-pathway: AMP from ADP
Step 1 of 1: adenylate kinase (EC 2.7.4.3). Genes: adk (Sterm_3974, D1AGT6)
  AMP + ATP = 2 ADP [RHEA:12973]

Sub-pathway: AMP from adenine
Step 1 of 1: adenine phosphoribosyltransferase (EC 2.4.2.7). Genes: apt (Sterm_1185, D1AH19)
  AMP + diphosphate = 5-phospho-alpha-D-ribose 1-diphosphate + adenine [RHEA:16609]
